Fatty Acid Metabolism in Rickettsia japonica YH
Subsystem of EMBL GEMs Rickettsia japonica YH, a genome-scale metabolic model of Rickettsia japonica YH. It holds 6 reactions and 1 gene.
The model file names no subsystems; reactions are grouped by the subsystem or pathway that their identifiers have in BiGG, VMH, KEGG or MetaCyc, so a group may be only a fragment of its pathway.

1. Palmitoyl CoA desaturase  n C160CoA   n C161CoA, EC 1.14.19.1
   H+ + Nicotinamide adenine dinucleotide phosphate - reduced + O2 + Palmitoyl-CoA (n-C16:0CoA) => 2 H2O + Hexadecenoyl-CoA (n-C16:1CoA) + Nicotinamide adenine dinucleotide phosphate  (cytosol)
   Genes: RJP_RS00360

2. FAO10
   ATP + 9 Coenzyme A + 7 Flavin adenine dinucleotide oxidized + 8 H2O + 8 Nicotinamide adenine dinucleotide + Octadecenoate (n-C18:1) => 9 Acetyl-CoA + AMP + 7 Flavin adenine dinucleotide reduced + 8 H+ + 8 Nicotinamide adenine dinucleotide - reduced + Diphosphate  (cytosol)

3. FAO11
   ATP + 8 Coenzyme A + 6 Flavin adenine dinucleotide oxidized + 7 H2O + Hexadecenoate (n-C16:1) + 7 Nicotinamide adenine dinucleotide => 8 Acetyl-CoA + AMP + 6 Flavin adenine dinucleotide reduced + 7 H+ + 7 Nicotinamide adenine dinucleotide - reduced + Diphosphate  (cytosol)

4. PLIPA1E160, EC 3.1.1.32
   H2O + Phosphatidylethanolamine (dihexadecanoyl, n-C16:0) => 2-Acyl-sn-glycero-3-phosphoethanolamine (n-C16:0) + H+ + Hexadecanoate (n-C16:0)  (cytosol)

5. PLIPA1E180, EC 3.1.1.32
   H2O + Phosphatidylethanolamine (dioctadecanoyl, n-C18:0) => 2-Acyl-sn-glycero-3-phosphoethanolamine (n-C18:0) + H+ + Octadecanoate (n-C18:0)  (cytosol)

6. Fatty acid oxidation (octadecanoate)
   ATP + 9 Coenzyme A + 8 Flavin adenine dinucleotide oxidized + 8 H2O + 8 Nicotinamide adenine dinucleotide + Octadecanoate (n-C18:0) => 9 Acetyl-CoA + AMP + 8 Flavin adenine dinucleotide reduced + 8 H+ + 8 Nicotinamide adenine dinucleotide - reduced + Diphosphate  (cytosol)